Pathway: IgSF CAM signaling - Dermacentor albipictus (winter tick)
KEGG pathway dalb04517
Organism: Dermacentor albipictus (winter tick) (Eukaryotes > Animals > other Arthropods > Chelicerates)
Genes are placed on KEGG's reference pathway by orthology. The organism may not use every step.

Interactions and regulation (reference wiring, genes placed by orthology):
  Key: -> activation, -| inhibition, => induced expression, =| repressed expression, --- binding, -+- dissociation, ..> indirect effect, -/- lost interaction, ... state change.
  Nrg/139060823 [NRCAM] --- Nrg/139060823 [NRCAM]
  Nrg/139060823 [NRCAM] -> PlexA/135916635 [PLXNA]/139060084 [PLXNA]
  Fak -> Src64B
  Src64B -> 135896486 [RHOA] group (135896486 [RHOA], 135896489 [RHOA], 135896510 [RHOA], 135896604 [RHOA], 139047173 [RHOA], 139047312 [RHOA], 139047432 [RHOA], 139056399 [RHOA], 139057186 [RHOA])
  Pak3 -> Cdc42; Rac1/Mtl/135897490 [RAC1]
  sl -> D-myo-Inositol 1,4,5-trisphosphate
  sli --- 135902032 [ROBO2] group (135902032 [ROBO2], 135902078 [ROBO2], 135909139 [ROBO2], 135909146 [ROBO2])
  135902032 [ROBO2] group -> 135901398 [SRGAP]; Abl
  135902032 [ROBO2] group -| 135917912 [AKT]
  Abl -| arm (phosphorylation)
  135901398 [SRGAP] -| Cdc42; 135896486 [RHOA] group
  135917912 [AKT] -| 135899551 [GSK3B]/135913769 [GSK3B] (phosphorylation)
  135899551 [GSK3B]/135913769 [GSK3B] -| arm (phosphorylation)
  135901398 [SRGAP] -| the complex of zip + sqh group (sqh, Mlc-c, 139054340 [MYL9], 139054341 [MYL9])
  the complex of 135919024 [WASL] + Pak3/mbt -> 135898270 [ACTB_G1]/135921314 [ACTB_G1]/139060033 [ACTB_G1]
  cora --- alpha-Spec
  Cdc42 -> IRSp53
  IRSp53 -> 135898270 [ACTB_G1]/135921314 [ACTB_G1]/139060033 [ACTB_G1] (indirect effect)
  135910752 [PXN] -| Arf6
  Arf6 -> Rac1/Mtl/135897490 [RAC1]
  135895979 [NPHS1]/135902456 [NPHS1] --- 135895979 [NPHS1]/135902456 [NPHS1]; 135915395 [KIRREL]
  135915395 [KIRREL] -> pyd; dock; the complex of baz + par-6 + aPKC
  dock -> 135919024 [WASL] (indirect effect)
  135919024 [WASL] -> Arpc5 group (Arpc5, Arpc4, Arpc1, Arp3, Arp2, Arpc2, 135898570 [ARPC3]) (indirect effect)
  Arpc5 group -> 135898270 [ACTB_G1]/135921314 [ACTB_G1]/139060033 [ACTB_G1]
  135895979 [NPHS1]/135902456 [NPHS1] -> pyd; dock; the complex of baz + par-6 + aPKC
  135915395 [KIRREL] --- 135895979 [NPHS1]/135902456 [NPHS1]; 135915395 [KIRREL]
  Rac1 group (Rac1, Mtl, 135896486 [RHOA], 135896489 [RHOA], 135896510 [RHOA], 135896604 [RHOA], 139047173 [RHOA], 139047312 [RHOA], 139047432 [RHOA], 139056399 [RHOA], 139057186 [RHOA], 135897490 [RAC1]) -> Fak; 135910752 [PXN] (indirect effect)
  sl -> Calcium cation (indirect effect)
  cora -> 135898270 [ACTB_G1]/135921314 [ACTB_G1]/139060033 [ACTB_G1] (indirect effect)

Genes:
  Nrg (135914476): (RefSeq) neuroglian [K06756]
  139060823: neuroglian-like [K06756]
  alpha-Spec (135897817): (RefSeq) spectrin alpha chain isoform X1 [K06114]
  beta-Spec (135905690): (RefSeq) spectrin beta chain isoform X1 [K06115]
  135919257: spectrin beta chain, non-erythrocytic 1-like isoform X1 [K06115]
  139047758: spectrin beta chain, non-erythrocytic 1-like isoform X1 [K06115]
  135898270: actin, clone 403 [K05692]
  135921314: actin-5C-like [K05692]
  139060033: actin-5C-like [K05692]
  PlexA (135909307): (RefSeq) plexin-A4 [K06820]
  135916635: plexin-B-like [K06820]
  139060084: plexin-B-like [K06820]
  135905679: tubulin alpha-1C chain [K07374]
  135905688: tubulin alpha-1C chain-like isoform X1 [K07374]
  135906071: tubulin alpha chain-like [K07374]
  139052357: tubulin alpha-1C chain-like [K07374]
  139054141: tubulin alpha chain-like isoform X1 [K07374]
  139056163: tubulin alpha-1C chain [K07374]
  135910244: tubulin beta chain isoform X1 [K07375]
  139050867: tubulin beta chain-like isoform X1 [K07375]
  139054142: tubulin beta-4B chain-like [K07375]
  139054146: tubulin beta chain isoform X1 [K07375]
  Cad96Ca (135917605): (RefSeq) tyrosine kinase receptor Cad96Ca [K04362; EC 2.7.10.1]
  139048123: fibroblast growth factor receptor 3-like isoform X1 [K04362; EC 2.7.10.1]
  cora (135907781): (RefSeq) band 4.1-like protein 3 isoform X1 [K23961]
  Fas2 (135917174): (RefSeq) fasciclin-2 isoform X1 [K06491]
  Appl (135902450): (RefSeq) amyloid-beta-like protein [K04520]
  Nrx-IV (135895872): (RefSeq) neurexin-4 [K07380]
  Sh (135902122): (RefSeq) potassium voltage-gated channel protein Shaker isoform X1 [K04874]
  135905950: dynein light chain LC6, flagellar outer arm-like [K10418]
  135910744: dynein light chain 1, cytoplasmic [K10418]
  139054176: dynein light chain LC6, flagellar outer arm-like [K10418]
  135903536: netrin-1-like [K06843]
  Fak (139060851): (RefSeq) focal adhesion kinase 1 isoform X1 [K05725; EC 2.7.10.2]
  Src64B (139060962): (RefSeq) tyrosine-protein kinase Fyn [K05704; EC 2.7.10.2]
  135896486: ras-like GTP-binding protein rhoA isoform X3 [K04513]
  135896489: ras-like GTP-binding protein rhoA [K04513]
  135896510: ras-like GTP-binding protein Rho1 isoform X1 [K04513]
  135896604: ras-like GTP-binding protein Rho1 isoform X1 [K04513]
  139047173: uncharacterized protein [K04513]
  139047312: ras-like GTP-binding protein Rho1 [K04513]
  139047432: uncharacterized protein [K04513]
  139056399: uncharacterized protein [K04513]
  139057186: rho-related GTP-binding protein RhoC [K04513]
  Pak3 (135906307): (RefSeq) serine/threonine-protein kinase PAK 1 [K04409; EC 2.7.11.1]
  Cdc42 (135903405): (RefSeq) cdc42 homolog [K04393]
  Rac1 (135897026): (RefSeq) ras-related protein Rac1 [K04392]
  135897490: ras-related protein Rac1-like [K04392]
  Mtl (135909342): (RefSeq) ras-related C3 botulinum toxin substrate 1 [K04392]
  sl (135896736): (RefSeq) 1-phosphatidylinositol 4,5-bisphosphate phosphodiesterase gamma-1 isoform X1 [K01116; EC 3.1.4.11]
  135903419: tyrosine-protein phosphatase non-receptor type 11-like isoform X1 [K07293; EC 3.1.3.48]
  sli (135908768): (RefSeq) protein slit [K06839]
  135902032: protein sax-3-like isoform X1 [K06754]
  135902078: roundabout homolog 1-like isoform X1 [K06754]
  135909139: protein sax-3-like isoform X1 [K06754]
  135909146: roundabout homolog 1-like isoform X1 [K06754]
  135901398: SLIT-ROBO Rho GTPase-activating protein 1-like isoform X1 [K07526]
  Abl (139049129): (RefSeq) tyrosine-protein kinase Abl [K06619; EC 2.7.10.2]
  135917912: RAC-beta serine/threonine-protein kinase-like [K04456; EC 2.7.11.1]
  135899551: glycogen synthase kinase-3 beta-like isoform X2 [K03083; EC 2.7.11.26]
  135913769: glycogen synthase kinase-3-like [K03083; EC 2.7.11.26]
  arm (135901225): (RefSeq) armadillo segment polarity protein [K02105]
  139061011: CDK5 and ABL1 enzyme substrate 2 [K28621]
  135895979: nephrin-like isoform X1 [K24496]
  135902456: nephrin-like isoform X1 [K24496]
  135919024: actin nucleation-promoting factor WASL-like [K23612]
  mbt (135920781): (RefSeq) serine/threonine-protein kinase PAK mbt [K05736; EC 2.7.11.1]
  zip (139049055): (RefSeq) myosin heavy chain, non-muscle isoform X1 [K10352]
  139054340: myosin regulatory light chain 12B-like [K12755]
  139054341: myosin regulatory light polypeptide 9-like [K12755]
  sqh (135896471): (RefSeq) myosin regulatory light chain sqh [K12757]
  Mlc-c (135915384): (RefSeq) myosin-2 essential light chain isoform X2 [K12751]
  IRSp53 (139049122): (RefSeq) BAR/IMD domain-containing adapter protein 2 isoform X1 [K05627]
  135910752: leupaxin-like isoform X1 [K05760]
  Arf6 (139049588): (RefSeq) ADP-ribosylation factor 6 [K07941]
  135915395: irregular chiasm C-roughest protein-like isoform X1 [K25874]
  pyd (135904928): (RefSeq) tight junction protein ZO-1 isoform X1 [K05701]
  dock (135918789): (RefSeq) SH2/SH3 adapter protein dreadlocks isoform X1 [K19862]
  Arp2 (135919759): (RefSeq) actin-related protein 2 isoform X1 [K17260]
  Arp3 (135897260): (RefSeq) actin-related protein 3 [K18584]
  Arpc1 (135898269): (RefSeq) actin-related protein 2/3 complex subunit 1A-A isoform X1 [K05757]
  Arpc2 (135905488): (RefSeq) actin-related protein 2/3 complex subunit 2 [K05758]
  135898570: actin-related protein 2/3 complex subunit 3-B-like isoform X1 [K05756]
  Arpc4 (139059955): (RefSeq) actin-related protein 2/3 complex subunit 4 isoform X1 [K05755]
  Arpc5 (139052405): (RefSeq) actin-related protein 2/3 complex subunit 5 isoform X1 [K05754]
  baz (135901773): (RefSeq) partitioning defective 3 homolog isoform X6 [K04237]
  par-6 (139054220): (RefSeq) partitioning defective 6 homolog gamma [K06093]
  aPKC (135899843): (RefSeq) protein kinase [K06069; EC 2.7.11.13]
